Gluconeogenesis in Laccaria amethystina LaAM-08-1

Class: Carbohydrate biosynthesis. Proteins placed by automatic annotation (unreviewed entries).

Member: triose-phosphate isomerase (EC 5.3.1.1). Genes: K443DRAFT_681924 (A0A0C9XGV7)
  D-glyceraldehyde 3-phosphate = dihydroxyacetone phosphate [RHEA:18585]
Member: phosphoenolpyruvate carboxykinase (ATP) (EC 4.1.1.49). Genes: K443DRAFT_83377 (A0A0C9XWC2)
  oxaloacetate + ATP = phosphoenolpyruvate + ADP + CO2 [RHEA:18617]
Member: pyruvate carboxylase (EC 6.4.1.1). Genes: K443DRAFT_672996 (A0A0C9YBQ6)
  hydrogencarbonate + pyruvate + ATP = oxaloacetate + ADP + phosphate + H(+) [RHEA:20844]
